# Two-component system - Bifidobacterium bifidum S17
KEGG pathway bbi02020
Organism: Bifidobacterium bifidum S17 (Prokaryotes > Bacteria > Actinomycetota > Bifidobacterium)
The steps and any description are KEGG's general ones. This genome's genes are matched to them by orthology.
Class: Environmental Information Processing > Signal transduction

[Interactions and regulation (reference wiring, genes placed by orthology)]
* Key: -> activation, -| inhibition, => induced expression, =| repressed expression, --- binding, -+- dissociation, ..> indirect effect, -/- lost interaction, ... state change.
* Orthophosphate is linked to phoR/BBIF_1430 [senX3] (relation type not given)
* phoR/BBIF_1430 [senX3] -> regX (phosphorylation)
* regX => BBIF_1740 [ALP]; pstS; phoR/BBIF_1430 [senX3]
* glnD -> glnB

[Genes]
* BBIF_1740: Alkaline phosphatase [K01077; EC 3.1.3.1]
* phoR (BBIF_1548): Phosphate regulon sensor protein [K07768; EC 2.7.13.3]
* BBIF_1430: Signal transduction histidine kinase [K07768; EC 2.7.13.3]
* regX (BBIF_1547): Two-component response regulator regX [K07776]
* pstS (BBIF_1546): Phosphate-binding protein [K02040]
* degP (BBIF_0158): Trypsin-like serine protease [K08372; EC 3.4.21.-]
* dnaA (BBIF_0000): chromosomal replication initiator protein DnaA [K02313]
* BBIF_1409: histidine kinase [K18351; EC 2.7.13.3]
* BBIF_0993: D-alanyl-D-alanine carboxypeptidase [K07260; EC 3.4.17.14]
* BBIF_1702: type II secretion system protein E [K02283; EC 7.4.2.8]
* BBIF_1701: conserved hypothetical membrane spanning protein [K12510]
* glnD (BBIF_1632): [protein-PII] uridylyltransferase [K00990; EC 2.7.7.59]
* glnB (BBIF_1633): Nitrogen regulatory protein P-II [K04751]
* glnA1 (BBIF_0556): glutamine synthetase type I, catalytic domain protein [K01915; EC 6.3.1.2]
* glnA (BBIF_0719): Glutamine synthetase [K01915; EC 6.3.1.2]
* BBIF_0426: putative transcriptional regulator, Crp/Fnr family [K10914]
* ptpA (BBIF_1421): low molecular weight protein-tyrosine-phosphatase [K25307; EC 3.1.3.48]
